Nicotinate and nicotinamide metabolism - Terrilactibacillus sp. S3-3
KEGG pathway tei00760
Organism: Terrilactibacillus sp. S3-3 (Prokaryotes > Bacteria > Bacilli > Terrilactibacillus)
The steps and any description are KEGG's general ones. This genome's genes are matched to them by orthology.
Only part of this genome's gene assignments is listed here.
Class: Metabolism > Metabolism of cofactors and vitamins

[NAD biosynthesis, aspartate => quinolinate => NAD (module M00115, partly present)]
1) L-Aspartate => Iminoaspartate. L-Aspartate + NAD+ <=> Iminoaspartate + NADH + H+ (R07410, EC 1.4.1.21). Catalysed by aspartate dehydrogenase: QS257_21435. Alternatively: L-Aspartate + NADP+ <=> Iminoaspartate + NADPH + H+ (R07407, EC 1.4.1.21). Catalysed by aspartate dehydrogenase: QS257_21435.
2) Iminoaspartate => Quinolinate. Reaction R04292.
3) Quinolinate => Nicotinate D-ribonucleotide. Nicotinate D-ribonucleotide + Diphosphate + CO2 <=> Quinolinate + 5-Phospho-alpha-D-ribose 1-diphosphate (R03348, EC 2.4.2.19). Catalysed by nicotinate-nucleotide pyrophosphorylase (carboxylating): nadC (QS257_15815).
4) Nicotinate D-ribonucleotide <=> Deamino-NAD+. ATP + Nicotinate D-ribonucleotide <=> Diphosphate + Deamino-NAD+ (R03005, EC 2.7.7.18). Catalysed by nicotinate-nucleotide adenylyltransferase: QS257_08555.
5) Deamino-NAD+ => NAD+. ATP + Deamino-NAD+ + L-Glutamine + H2O <=> AMP + Diphosphate + NAD+ + L-Glutamate (R00257, EC 6.3.5.1). Catalysed by NAD+ synthase (glutamine-hydrolysing): QS257_19325.

[Further reactions]
* Nicotinamide D-ribonucleotide <=> NAD+. ATP + Nicotinamide D-ribonucleotide <=> Diphosphate + NAD+ (R00137, EC 2.7.7.18). Catalysed by nicotinate-nucleotide adenylyltransferase: QS257_08555.
* NAD+ <=> NADP+. NADPH + NAD+ + H+ <=> NADP+ + NADH + H+ (R13176, EC 7.1.1.1). Catalysed by proton-translocating NAD(P)+ transhydrogenase subunit beta: QS257_08960.
